# Arginine and proline metabolism - Olea europaea var. sylvestris (wild olive)
KEGG pathway oeu00330
Organism: Olea europaea var. sylvestris (wild olive) (Eukaryotes > Plants > Eudicots > Olive family)
The steps and any description are KEGG's general ones. This genome's genes are matched to them by orthology.
Class: Metabolism > Amino acid metabolism

## Proline metabolism (module M00972, complete in this genome)
1. L-Ornithine <=> L-Glutamate 5-semialdehyde. L-Ornithine + 2-Oxoglutarate <=> L-Glutamate 5-semialdehyde + L-Glutamate (R00667, EC 2.6.1.13). Catalysed by ornithine--oxo-acid transaminase: 111386574.
2. L-Glutamate 5-semialdehyde <=> (S)-1-Pyrroline-5-carboxylate. L-Glutamate 5-semialdehyde <=> (S)-1-Pyrroline-5-carboxylate + H2O (R03314). Non-enzymatic.
3. (S)-1-Pyrroline-5-carboxylate <=> L-Proline. L-Proline + NAD+ <=> (S)-1-Pyrroline-5-carboxylate + NADH + H+ (R01248, EC 1.5.1.2). Catalysed by pyrroline-5-carboxylate reductase: 111407743. Alternatively: L-Proline + NADP+ <=> (S)-1-Pyrroline-5-carboxylate + NADPH + H+ (R01251, EC 1.5.1.2). Catalysed by pyrroline-5-carboxylate reductase: 111407743.
4. L-Proline => (S)-1-Pyrroline-5-carboxylate. L-Proline + Quinone <=> (S)-1-Pyrroline-5-carboxylate + Hydroquinone (R01253, EC 1.5.5.2). Catalysed by proline dehydrogenase: 111367908.

## Proline biosynthesis, glutamate => proline (module M00015, complete in this genome)
1. L-Glutamate => L-Glutamyl 5-phosphate. ATP + L-Glutamate <=> ADP + L-Glutamyl 5-phosphate (R00239, EC 2.7.2.11). Catalysed by delta-1-pyrroline-5-carboxylate synthetase: 111405478, 111407413, 111396861.
2. L-Glutamyl 5-phosphate => L-Glutamate 5-semialdehyde. L-Glutamate 5-semialdehyde + Orthophosphate + NADP+ <=> L-Glutamyl 5-phosphate + NADPH + H+ (R03313, EC 1.2.1.41). Catalysed by delta-1-pyrroline-5-carboxylate synthetase: 111405478, 111407413, 111396861.
3. L-Glutamate 5-semialdehyde <=> (S)-1-Pyrroline-5-carboxylate. L-Glutamate 5-semialdehyde <=> (S)-1-Pyrroline-5-carboxylate + H2O (R03314). Non-enzymatic.
4. (S)-1-Pyrroline-5-carboxylate <=> L-Proline. Reaction R01251 (111407743), as in step 3 of module M00972.

## Polyamine biosynthesis, arginine => agmatine => putrescine => spermidine (module M00133, partly present)
1. L-Arginine => Agmatine. L-Arginine <=> Agmatine + CO2 (R00566, EC 4.1.1.19). Catalysed by arginine decarboxylase: 111410097, 111380585, 111388517.
2. Agmatine => Putrescine. Reaction R01157. No gene is listed for this step.
3. New starting compound: S-Adenosyl-L-methionine => S-Adenosylmethioninamine. S-Adenosyl-L-methionine + H+ <=> S-Adenosylmethioninamine + CO2 (R00178, EC 4.1.1.50). Catalysed by S-adenosylmethionine decarboxylase: 111396244, 111383011, 111367905, 111404633, 111387162, 111387163, 111390679, 111380320, 111391544, 111376184, 111376192, 111383289.
4. S-Adenosylmethioninamine + Putrescine => Spermidine. S-Adenosylmethioninamine + Putrescine <=> 5'-Methylthioadenosine + Spermidine (R01920, EC 2.5.1.16). Catalysed by spermidine synthase: 111396130, 111385068.

## Further reactions
* N4-Acetylaminobutanal => 4-Acetamidobutanoate. N4-Acetylaminobutanal + NAD+ + H2O <=> 4-Acetamidobutanoate + NADH + H+ (R05050, EC 1.2.1.3). Catalysed by aldehyde dehydrogenase (NAD+): 111401958, 111381845, 111381851, 111398887, 111372266, 111373345, 111373362, 111402050, 111411880, 111392504, 111405286, 111408706; aldehyde dehydrogenase family 7 member A1: 111402278.
* L-Glutamate 5-semialdehyde => L-Glutamate. L-Glutamate 5-semialdehyde + NADP+ + H2O <=> L-Glutamate + NADPH + H+ (R13148, EC 1.2.1.88). Catalysed by 1-pyrroline-5-carboxylate dehydrogenase: 111368030.
* L-Arginine => L-Ornithine. L-Arginine + H2O <=> L-Ornithine + Urea (R00551, EC 3.5.3.1). Catalysed by arginase: 111402361.
* L-Arginine => N(omega)-Hydroxyarginine. L-Arginine + Oxygen + NADPH + H+ <=> N(omega)-Hydroxyarginine + NADP+ + H2O (R00558, EC 1.14.13.39). Catalysed by nitric oxide-associated protein 1, plant: 111390921.
* N(omega)-Hydroxyarginine => Nitric oxide. NADPH + 2 N(omega)-Hydroxyarginine + 2 Oxygen + H+ <=> NADP+ + 2 Nitric oxide + 2 L-Citrulline + 2 H2O (R00111, EC 1.14.13.39). Catalysed by nitric oxide-associated protein 1, plant: 111390921.
* 4-Guanidinobutanamide => 4-Guanidinobutanoate. 4-Guanidinobutanamide + H2O <=> 4-Guanidinobutanoate + Ammonia (R03180, EC 3.5.1.4). Catalysed by amidase: 111383750, 111388519, 111368633, 111411426.
* Agmatine => N-Carbamoylputrescine. Agmatine + H2O <=> N-Carbamoylputrescine + Ammonia (R01416, EC 3.5.3.12). Catalysed by agmatine deiminase: 111391233.
* N-Carbamoylputrescine => Putrescine. N-Carbamoylputrescine + H2O <=> Putrescine + CO2 + Ammonia (R01152, EC 3.5.1.53). Catalysed by N-carbamoylputrescine amidase: 111373142, 111384783.
* 4-Aminobutyraldehyde => 4-Aminobutanoate. 4-Aminobutyraldehyde + NADP+ + H2O <=> 4-Aminobutanoate + NADPH + H+ (R01986, EC 1.2.1.3). Catalysed by aldehyde dehydrogenase (NAD+): 111401958, 111381845, 111381851, 111398887, 111372266, 111373345, 111373362, 111402050, 111411880, 111392504, 111405286, 111408706; aldehyde dehydrogenase family 7 member A1: 111402278.
* 4-Aminobutyraldehyde => 4-Aminobutanoate. 4-Aminobutyraldehyde + NAD+ + H2O <=> 4-Aminobutanoate + NADH + H+ (R02549, EC 1.2.1.3). Catalysed by aldehyde dehydrogenase (NAD+): 111401958, 111381845, 111381851, 111398887, 111372266, 111373345, 111373362, 111402050, 111411880, 111392504, 111405286, 111408706; aldehyde dehydrogenase family 7 member A1: 111402278.
* Spermidine => 4-Aminobutyraldehyde. Spermidine + Oxygen + H2O <=> 1,3-Diaminopropane + 4-Aminobutyraldehyde + Hydrogen peroxide (R01914, EC 1.5.3.14). Catalysed by polyamine oxidase: 111407809, 111411688, 111411392.
* Spermine => Spermidine. Spermine + Oxygen + H2O <=> Spermidine + 3-Aminopropanal + Hydrogen peroxide (R09076, EC 1.5.3.16, 1.5.3.17). Catalysed by spermine oxidase: 111387474, 111374479; polyamine oxidase: 111407809, 111411688, 111411392; polyamine oxidase: 111390976, 111400284, 111400605, 111372349, 111378096.
* Spermidine => Putrescine. Spermidine + Oxygen + H2O <=> Putrescine + 3-Aminopropanal + Hydrogen peroxide (R09077, EC 1.5.3.17). Catalysed by polyamine oxidase: 111390976, 111400284, 111400605, 111372349, 111378096.
* L-Glutamate 5-semialdehyde => L-Glutamate. L-Glutamate 5-semialdehyde + NAD+ + H2O <=> L-Glutamate + NADH + H+ (R00245, EC 1.2.1.88). Catalysed by 1-pyrroline-5-carboxylate dehydrogenase: 111368030.
* (S)-1-Pyrroline-5-carboxylate => L-Glutamate. (S)-1-Pyrroline-5-carboxylate + NAD+ + 2 H2O <=> L-Glutamate + NADH + H+ (R00707, EC 1.2.1.88). Catalysed by 1-pyrroline-5-carboxylate dehydrogenase: 111368030.
* L-Proline => Hydroxyproline. L-Proline + 2-Oxoglutarate + Oxygen <=> Hydroxyproline + Succinate + CO2 (R01252, EC 1.14.11.2). Catalysed by prolyl 4-hydroxylase: 111397368, 111409222, 111406102, 111390203, 111408974, 111397768, 111397020, 111376712, 111397201, 111367228, 111397086, 111382905, 111384341, 111386205.
* L-1-Pyrroline-3-hydroxy-5-carboxylate => Hydroxyproline. Hydroxyproline + NAD+ <=> L-1-Pyrroline-3-hydroxy-5-carboxylate + NADH + H+ (R03291, EC 1.5.1.2). Catalysed by pyrroline-5-carboxylate reductase: 111407743.
* L-1-Pyrroline-3-hydroxy-5-carboxylate => Hydroxyproline. Hydroxyproline + NADP+ <=> L-1-Pyrroline-3-hydroxy-5-carboxylate + NADPH + H+ (R03293, EC 1.5.1.2). Catalysed by pyrroline-5-carboxylate reductase: 111407743.
* L-4-Hydroxyglutamate semialdehyde => L-erythro-4-Hydroxyglutamate. L-erythro-4-Hydroxyglutamate + NADH + H+ <=> L-4-Hydroxyglutamate semialdehyde + NAD+ + H2O (R05051, EC 1.2.1.88). Catalysed by 1-pyrroline-5-carboxylate dehydrogenase: 111368030.
* L-erythro-4-Hydroxyglutamate => (4R)-4-Hydroxy-2-oxoglutarate. L-erythro-4-Hydroxyglutamate + 2-Oxoglutarate <=> (4R)-4-Hydroxy-2-oxoglutarate + L-Glutamate (R05052, EC 2.6.1.1). Catalysed by aspartate aminotransferase, chloroplastic: 111368608; aspartate aminotransferase, cytoplasmic: 111392828, 111375890; aspartate aminotransferase, mitochondrial: 111389971.
* L-1-Pyrroline-3-hydroxy-5-carboxylate => L-erythro-4-Hydroxyglutamate. L-1-Pyrroline-3-hydroxy-5-carboxylate + NAD+ + 2 H2O <=> L-erythro-4-Hydroxyglutamate + NADH + H+ (R04444, EC 1.2.1.88). Catalysed by 1-pyrroline-5-carboxylate dehydrogenase: 111368030.
* L-1-Pyrroline-3-hydroxy-5-carboxylate => L-erythro-4-Hydroxyglutamate. L-1-Pyrroline-3-hydroxy-5-carboxylate + NADP+ + 2 H2O <=> L-erythro-4-Hydroxyglutamate + NADPH + H+ (R04445, EC 1.2.1.88). Catalysed by 1-pyrroline-5-carboxylate dehydrogenase: 111368030.
* Peptide => L-Proline. Peptide + H2O <=> L-Proline + Peptide (R00135, EC 3.4.11.5). Catalysed by proline iminopeptidase: 111412574.

## Modules complete in this genome
* Proline biosynthesis, glutamate => proline (M00015)
* Proline degradation, proline => glutamate (M00970)
* Proline metabolism (M00972)
